# Fructose and mannose metabolism - Sodalis ligni
KEGG pathway slig00051
Organism: Sodalis ligni (Prokaryotes > Bacteria > Enterobacteria > Sodalis)
Genes are placed on KEGG's reference pathway by orthology. The organism may not use every step.
Class: Metabolism > Carbohydrate metabolism

GDP-Man biosynthesis, Fru-6P => GDP-Man (module M01000, partly present)
1. D-Fructose 6-phosphate <=> D-Mannose 6-phosphate. D-Mannose 6-phosphate <=> D-Fructose 6-phosphate (R00772, EC 5.3.1.8). Catalysed by mannose-6-phosphate isomerase: manA (GTU79_14515).
2. D-Mannose 6-phosphate <=> D-Mannose 1-phosphate. Reaction R01818. No gene is listed for this step.
3. D-Mannose 1-phosphate => GDP-mannose. GTP + D-Mannose 1-phosphate <=> Diphosphate + GDP-mannose (R00885, EC 2.7.7.13). Catalysed by mannose-1-phosphate guanylyltransferase: GTU79_18410.

Further reactions
- D-Fructose => D-Fructose 6-phosphate. ATP + D-Fructose <=> ADP + D-Fructose 6-phosphate (R00760, EC 2.7.1.4). Catalysed by fructokinase: mak (GTU79_05750).
- D-Fructose 6-phosphate => D-Fructose 1,6-bisphosphate. ATP + D-Fructose 6-phosphate <=> ADP + D-Fructose 1,6-bisphosphate (R00756, EC 2.7.1.11). Catalysed by 6-phosphofructokinase 1: pfkA (GTU79_28710); 6-phosphofructokinase 2: pfkB (GTU79_14065).
- D-Fructose 1,6-bisphosphate => D-Fructose 6-phosphate. D-Fructose 1,6-bisphosphate + H2O <=> D-Fructose 6-phosphate + Orthophosphate (R00762, EC 3.1.3.11). Catalysed by fructose-1,6-bisphosphatase II: glpX (GTU79_28655); fructose-1,6-bisphosphatase I: fbp (GTU79_23870).
- D-Fructose 1,6-bisphosphate <=> D-Glyceraldehyde 3-phosphate. D-Fructose 1,6-bisphosphate <=> Glycerone phosphate + D-Glyceraldehyde 3-phosphate (R01068, EC 4.1.2.13). Catalysed by fructose-bisphosphate aldolase, class II: fbaA (GTU79_04275), GTU79_23785; fructose-bisphosphate aldolase, class I: fbaB (GTU79_16050).
- D-Glyceraldehyde 3-phosphate <=> Glycerone phosphate (R01015, EC 5.3.1.1). Catalysed by triosephosphate isomerase (TIM): tpiA (GTU79_28670).
- D-Fructose 1-phosphate <=> Glycerone phosphate + D-Glyceraldehyde (R02568, EC 4.1.2.13). Catalysed by fructose-bisphosphate aldolase, class II: fbaA, GTU79_23785; fructose-bisphosphate aldolase, class I: fbaB.
- D-Fructose => D-Fructose 1-phosphate. Protein N(pi)-phospho-L-histidine + D-Fructose <=> Protein histidine + D-Fructose 1-phosphate (R03232, EC 2.7.1.202). Catalysed by fructose PTS system EIIBC or EIIC component: GTU79_17285.
- D-Mannose => D-Mannose 6-phosphate. Protein N(pi)-phospho-L-histidine + D-Mannose <=> Protein histidine + D-Mannose 6-phosphate (R02630, EC 2.7.1.191). Catalysed by mannose PTS system EIIC component: GTU79_15930; mannose PTS system EIID component: GTU79_15935.
- 2-(alpha-D-Mannosyl)-3-phosphoglycerate => 2-O-(alpha-D-Mannosyl)-D-glycerate. 2-(alpha-D-Mannosyl)-3-phosphoglycerate + H2O <=> 2-O-(alpha-D-Mannosyl)-D-glycerate + Orthophosphate (R05790, EC 3.1.3.70). Catalysed by mannosyl-3-phosphoglycerate phosphatase: GTU79_16660.
- L-Rhamnose <=> L-Rhamnulose (R02437, EC 5.3.1.14). Catalysed by L-rhamnose isomerase: GTU79_04185, GTU79_26610.
- L-Rhamnulose => L-Rhamnulose 1-phosphate. ATP + L-Rhamnulose <=> ADP + L-Rhamnulose 1-phosphate (R03014, EC 2.7.1.5). Catalysed by rhamnulokinase: rhaB (GTU79_26615).
- L-Rhamnulose 1-phosphate => (S)-Lactaldehyde + Glycerone phosphate. L-Rhamnulose 1-phosphate <=> Glycerone phosphate + (S)-Lactaldehyde (R02263, EC 4.1.2.19). Catalysed by rhamnulose-1-phosphate aldolase: rhaD (GTU79_04190).
- L-Rhamnonate => 2-Dehydro-3-deoxy-L-rhamnonate. L-Rhamnonate <=> 2-Dehydro-3-deoxy-L-rhamnonate + H2O (R03774, EC 4.2.1.90). Catalysed by L-rhamnonate dehydratase: rhmD (GTU79_10715).
- 2-Dehydro-3-deoxy-L-rhamnonate => (S)-Lactaldehyde. 2-Dehydro-3-deoxy-L-rhamnonate <=> (S)-Lactaldehyde + Pyruvate (R02261, EC 4.1.2.53). Catalysed by 2-dehydro-3-deoxy-L-rhamnonate aldolase: yfaU (GTU79_10705).
- 2,4-Diketo-3-deoxy-L-fuconate => (S)-Lactate. 2,4-Diketo-3-deoxy-L-fuconate + H2O <=> (S)-Lactate + Pyruvate (R10691, EC 3.7.1.26). Catalysed by 2,4-didehydro-3-deoxy-L-rhamnonate hydrolase: GTU79_01670.
- alpha-D-Glucose <=> D-Fructose (R00878, EC 5.3.1.5). Catalysed by xylose isomerase: xylA (GTU79_25650).
- D-Sorbitol => Sorbitol 6-phosphate. Protein N(pi)-phospho-L-histidine + D-Sorbitol <=> Protein histidine + Sorbitol 6-phosphate (R05820, EC 2.7.1.198). Catalysed by glucitol/sorbitol PTS system EIIA component: srlB (GTU79_09440); glucitol/sorbitol PTS system EIIB component: GTU79_09435; glucitol/sorbitol PTS system EIIC component: GTU79_09430.
- Sorbitol 6-phosphate <=> D-Fructose 6-phosphate. Sorbitol 6-phosphate + NAD+ <=> D-Fructose 6-phosphate + NADH + H+ (R07133, EC 1.1.1.140). Catalysed by sorbitol-6-phosphate 2-dehydrogenase: srlD (GTU79_09445).
- L-Fucose <=> L-Fuculose (R03163, EC 5.3.1.25, 5.3.1.3). Catalysed by L-fucose/D-arabinose isomerase: fucI (GTU79_25775).
- L-Fuculose => L-Fuculose 1-phosphate. ATP + L-Fuculose <=> ADP + L-Fuculose 1-phosphate (R03241, EC 2.7.1.51). Catalysed by L-fuculokinase: fucK (GTU79_25780).
- L-Fuculose 1-phosphate => (S)-Lactaldehyde + Glycerone phosphate. L-Fuculose 1-phosphate <=> Glycerone phosphate + (S)-Lactaldehyde (R02262, EC 4.1.2.17). Catalysed by L-fuculose-phosphate aldolase: GTU79_25755.
- D-Allose => D-Allose 6-phosphate. ATP + D-Allose <=> ADP + D-Allose 6-phosphate (R03576, EC 2.7.1.55). Catalysed by allose kinase: alsK (GTU79_07510).
- D-Allose 6-phosphate <=> D-Allulose 6-phosphate (R09030, EC 5.3.1.6). Catalysed by ribose 5-phosphate isomerase B: GTU79_11080.
- D-Allulose 6-phosphate <=> D-Fructose 6-phosphate (R09031, EC 5.1.3.-). Catalysed by D-allulose-6-phosphate 3-epimerase: GTU79_07515.
- alpha-L-Fucopyranose <=> beta-L-Fucopyranose (R10764, EC 5.1.3.29). Catalysed by L-fucose mutarotase: fucU (GTU79_05635), GTU79_11300, fucU (GTU79_25785).
- D-Mannitol 1-phosphate <=> D-Fructose 6-phosphate. D-Mannitol 1-phosphate + NAD+ <=> D-Fructose 6-phosphate + NADH + H+ (R00758, EC 1.1.1.17). Catalysed by mannitol-1-phosphate 5-dehydrogenase: GTU79_00110.
- Mannitol <=> D-Fructose. Mannitol + NAD+ <=> D-Fructose + NADH + H+ (R00868, EC 1.1.1.11). Catalysed by D-arabinitol 4-dehydrogenase: GTU79_26230.
- D-Mannitol 1-phosphate <=> Mannitol. D-Mannitol 1-phosphate + H2O <=> Mannitol + Orthophosphate (R02167, EC 3.1.3.22). Catalysed by mannitol-1-/sugar-/sorbitol-6-phosphatase: GTU79_04845, GTU79_19150; mannitol-1-/sugar-/sorbitol-6-/2-deoxyglucose-6-phosphatase: hxpB (GTU79_14050).
- Mannitol => D-Mannitol 1-phosphate. Protein N(pi)-phospho-L-histidine + Mannitol <=> Protein histidine + D-Mannitol 1-phosphate (R02704, EC 2.7.1.197). Catalysed by mannitol PTS system EIIA component: GTU79_22480; mannitol PTS system EIICBA or EIICB component: GTU79_00105, GTU79_22455.

Other genes on the map
- rpiB (GTU79_10275): ribose 5-phosphate isomerase
- rpiB (GTU79_26305): ribose 5-phosphate isomerase
